# Quorum sensing - Bartonella apis
KEGG pathway bapi02024
Organism: Bartonella apis (Prokaryotes > Bacteria > Alphaproteobacteria > Bartonella)
Projected from a reference pathway through KEGG orthologs, so not all of it need apply to this organism.
Class: Cellular Processes > Cellular community - prokaryotes

## Genes
- BBC0122_010780: RNA-binding protein Hfq [K03666]
- BBC0122_010960: 3-deoxy-D-arabinoheptulosonate-7-phosphate synthase [K01626; EC 2.5.1.54]
- BBC0122_015040: trans-2,3-dihydro-3-hydroxyanthranilate isomerase [K06998; EC 5.3.3.17]
- BBC0122_004580: amino acid/amide ABC transporter substrate-binding protein, HAAT family [K01999]
- BBC0122_012460: amino acid/amide ABC transporter substrate-binding protein, HAAT family [K01999]
- BBC0122_012800: amino acid/amide ABC transporter substrate-binding protein, HAAT family [K01999]
- BBC0122_014560: amino acid/amide ABC transporter substrate-binding protein, HAAT family [K01999]
- BBC0122_023040: general L-amino acid-binding protein [K01999]
- BBC0122_004590: amino acid/amide ABC transporter membrane protein 1, HAAT family [K01997]
- BBC0122_012810: amino acid/amide ABC transporter membrane protein 1, HAAT family [K01997]
- BBC0122_014570: amino acid/amide ABC transporter membrane protein 1, HAAT family [K01997]
- BBC0122_023090: general L-amino acid ABC transporter membrane protein [K01997]
- BBC0122_004600: amino acid/amide ABC transporter membrane protein 2, HAAT family [K01998]
- BBC0122_012820: amino acid/amide ABC transporter membrane protein 2, HAAT family [K01998]
- BBC0122_014580: amino acid/amide ABC transporter membrane protein 2, HAAT family [K01998]
- BBC0122_023080: general L-amino acid ABC transporter membrane protein [K01998]
- BBC0122_004610: amino acid/amide ABC transporter ATP-binding protein 1, HAAT family [K01995]
- BBC0122_012830: amino acid/amide ABC transporter ATP-binding protein 1, HAAT family [K01995]
- BBC0122_014590: amino acid/amide ABC transporter ATP-binding protein 1, HAAT family [K01995]
- BBC0122_023070: branched-chain amino acid transport system ATP-binding protein [K01995]
- BBC0122_004620: amino acid/amide ABC transporter ATP-binding protein 2, HAAT family [K01996]
- BBC0122_012840: amino acid/amide ABC transporter ATP-binding protein 2, HAAT family [K01996]
- BBC0122_014600: amino acid/amide ABC transporter ATP-binding protein 2, HAAT family [K01996]
- BBC0122_023060: general L-amino acid ABC transporter ATP-binding protein [K01996]
- BBC0122_004180: Glyoxylase, beta-lactamase superfamily II [K13075; EC 3.1.1.81]
- BBC0122_020720: transcriptional regulator [K09823]
- BBC0122_010310: diaminohydroxyphosphoribosylaminopyrimidine deaminase [K11752; EC 3.5.4.26, 1.1.1.193]
- BBC0122_005830: peptide/nickel transport system substrate-binding protein [K02035]
- BBC0122_011620: peptide/nickel transport system substrate-binding protein [K02035]
- BBC0122_015860: peptide/nickel transport system substrate-binding protein [K02035]
- BBC0122_015850: peptide/nickel transport system permease protein [K02033]
- BBC0122_015840: peptide/nickel transport system permease protein [K02034]
- BBC0122_015830: peptide/nickel transport system ATP-binding protein [K02031]
- BBC0122_018210: protein translocase subunit yidC [K03217]
- BBC0122_009120: protein translocase subunit secF/protein translocase subunit secD [K12257]
- BBC0122_014690: protein translocase subunit secF/protein translocase subunit secD [K12257]
- BBC0122_009650: protein translocase subunit secE/sec61 gamma [K03073]
- BBC0122_009210: protein translocase subunit secG [K03075]
- BBC0122_013910: protein translocase subunit secY/sec61 alpha [K03076]
- BBC0122_009110: protein translocase subunit yajC [K03210]
- BBC0122_006390: protein translocase subunit secA [K03070; EC 7.4.2.8]
- BBC0122_024600: signal recognition particle-docking protein FtsY [K03110]
- BBC0122_002490: protein translocase subunit secB [K03071]
- BBC0122_023790: signal recognition particle subunit FFH/SRP54 (srp54) [K03106; EC 3.6.5.4]
